A KEGG organism pathway
Organism: Weeksella virosa (Prokaryotes > Bacteria > Bacteroidota > Weeksella)
Projected from a reference pathway through KEGG orthologs, so not all of it need apply to this organism.

Reaction sequence 1 (genes listed for only part of it)
(1) CO2 + D-Ribulose 1,5-bisphosphate => 3-Phospho-D-glycerate. Reaction R00024. No gene is listed for this step.
(2) 3-Phospho-D-glycerate => 3-Phospho-D-glyceroyl phosphate. ATP + 3-Phospho-D-glycerate <=> ADP + 3-Phospho-D-glyceroyl phosphate (R01512, EC 2.7.2.3). Catalysed by phosphoglycerate kinase: Weevi_1018.
(3) 3-Phospho-D-glyceroyl phosphate => D-Glyceraldehyde 3-phosphate. D-Glyceraldehyde 3-phosphate + Orthophosphate + NAD+ <=> 3-Phospho-D-glyceroyl phosphate + NADH + H+ (R01061, EC 1.2.1.12). Catalysed by glyceraldehyde 3-phosphate dehydrogenase (phosphorylating): Weevi_1530, Weevi_1166.
(4) D-Glyceraldehyde 3-phosphate <=> Glycerone phosphate (R01015, EC 5.3.1.1). Catalysed by triosephosphate isomerase (TIM): Weevi_1499.
(5) D-Glyceraldehyde 3-phosphate + Glycerone phosphate => D-Fructose 1,6-bisphosphate. D-Fructose 1,6-bisphosphate <=> Glycerone phosphate + D-Glyceraldehyde 3-phosphate (R01068, EC 4.1.2.13). Catalysed by fructose-bisphosphate aldolase, class II: Weevi_0668.
(6) D-Fructose 1,6-bisphosphate => D-Fructose 6-phosphate. D-Fructose 1,6-bisphosphate + H2O <=> D-Fructose 6-phosphate + Orthophosphate (R00762, EC 3.1.3.11). Catalysed by fructose-1,6-bisphosphatase I: Weevi_1139.
(7) D-Fructose 6-phosphate + D-Glyceraldehyde 3-phosphate <=> D-Erythrose 4-phosphate + D-Xylulose 5-phosphate (R01067, EC 2.2.1.1). Catalysed by transketolase: Weevi_0544, Weevi_0546.
(8) D-Erythrose 4-phosphate + Glycerone phosphate => Sedoheptulose 1,7-bisphosphate. Sedoheptulose 1,7-bisphosphate <=> Glycerone phosphate + D-Erythrose 4-phosphate (R01829, EC 4.1.2.13). Catalysed by fructose-bisphosphate aldolase, class II: Weevi_0668.
(9) From the product of step 7: D-Erythrose 4-phosphate + D-Fructose 6-phosphate => Sedoheptulose 7-phosphate + D-Glyceraldehyde 3-phosphate. Sedoheptulose 7-phosphate + D-Glyceraldehyde 3-phosphate <=> D-Erythrose 4-phosphate + D-Fructose 6-phosphate (R08575, EC 2.2.1.2). Catalysed by transaldolase: Weevi_1653.
(10) From the product of step 8: Sedoheptulose 1,7-bisphosphate => Sedoheptulose 7-phosphate. Reaction R01845. No gene is listed for this step.
(11) Sedoheptulose 7-phosphate + D-Glyceraldehyde 3-phosphate <=> D-Ribose 5-phosphate + D-Xylulose 5-phosphate (R01641, EC 2.2.1.1). Catalysed by transketolase: Weevi_0544, Weevi_0546.
(12) D-Ribose 5-phosphate <=> D-Ribulose 5-phosphate (R01056, EC 5.3.1.6). Catalysed by ribose 5-phosphate isomerase B: Weevi_1017.
(13) From the product of step 11: D-Xylulose 5-phosphate => D-Ribulose 5-phosphate. D-Ribulose 5-phosphate <=> D-Xylulose 5-phosphate (R01529, EC 5.1.3.1). Catalysed by ribulose-phosphate 3-epimerase: Weevi_1126.
(14) D-Ribulose 5-phosphate => D-Ribulose 1,5-bisphosphate. Reaction R01523. No gene is listed for this step.

Further reactions
* Oxaloacetate => Phosphoenolpyruvate. ATP + Oxaloacetate <=> ADP + Phosphoenolpyruvate + CO2 (R00341, EC 4.1.1.49). Catalysed by phosphoenolpyruvate carboxykinase (ATP): Weevi_1073.

This pathway is Carbon fixation in photosynthetic organisms - Weeksella virosa.
KEGG pathway wvi00710
Class: Metabolism > Energy metabolism
